MapMan bin: Nucleotide metabolism > pyrimidines > de novo biosynthesis > dihydroorotase (PYR4)
Species: Marchantia polymorpha
Database: MapMan bin assignment (MapMan store resource 538)
Identifier: 6.2.1.3
Parent bin: Nucleotide metabolism > pyrimidines > de novo biosynthesis

Genes assigned to this bin (1):
- mapoly0001s0029
